superpathway of carotenoid biosynthesis in plants

Organism: Carica papaya
Source: PapayaCyc enzyme list, placed on PMN pathways by enzyme name (computationally predicted pathway/genome database)

Identifier: CAROTENOID-PWY
Pathway class: Carotenoid Biosynthesis
Sub-pathways: violaxanthin, antheraxanthin and zeaxanthin interconversion; trans-lycopene biosynthesis II (oxygenic phototrophs and green sulfur bacteria); zeaxanthin biosynthesis
Linked pathways: geranylgeranyl diphosphate -> geranylgeranyl diphosphate biosynthesis; δ-carotene -> lactucaxanthin biosynthesis; trans-neoxanthin -> abscisic acid biosynthesis
Evidence in the reference record: computational

Summary (from the reference record of this pathway):
General information: Carotenoids with cyclic ends are integral constituents of plants, algae and cyanobacteria photosynthetic reaction centers. Animals, including humans, cannot synthesize carotenoids, although they are an essential source of retinoids and vitamin A. These isoprenoids pigments are lipid-soluble and are involved in a variety of functions including: protection against photooxidative stress through energy-dissipation of excess light absorbed by the antenna pigments; light-harvest for photosynthesis; the prominent lutein, as well as zeaxanthin, are involved in the reduction of cataract and macular degeneration; others are exploited as coloring agents in flowers and fruits to attract pollinators (and in industry as food colorant) and agents of seed dispersal; finally they are precursors for the plant growth hormone abscisic acid and vitamin A (for a succinct review of the applications of carotenoids, see [PMID 15012246]). Carotenoids are C40 isoprenoids which consist of eight isoprene units and can be divided in two major groups: carotene and xanthophylls. Carotenes are linear or cyclized hydrocarbons such as lycopene, α-carotene and β-carotene. Xanthophylls are oxygenated derivatives (epoxy, keto or hydroxyl groups) of carotenes; for example: lutein, zeaxanthin. The carotenoid composition varies from species to species; the concentration and composition of xanthophylls are affected by light intensity and the accumulation of specific carotenoids in fruit and flower chromoplasts is a highly, developmentally regulated process [PMID 12232210, 8485401]. Important carotenoids variations are observed during fruit ripening (for review, see [PMID 10205893]). Higher plant chloroplasts typically accumulate lutein, β-carotene, violaxanthin and neoxanthin in the thylakoid membrane-bound photosystems [PMID 1885603]. β-Carotene is generally found in the reaction center where it plays a critical photoprotective role by quenching triplet chlorophyll and singlet oxygen, and can undergo rapid degradation during photooxidation. Adjacent to the reaction centers, in the core complex proteins, β-carotene and lutein can be found [PMID 1885603, 8444169]. Finally, the surrounding antenna complexes contain xanthophylls (lutein, violaxanthin and neoxanthin) [PMID 1885603, 8444169]. In the chromoplasts of ripening fruits and flower petals, and in the chloroplasts of senescing leaves, the carotenoids are found in membranes or in oil bodies or other structures within the stroma. This pathway: The carotenoid pigments are synthesized in the plastids of plants where it is derived from the pathways of isoprenoid biosynthesis (for review, see [PMID 15012246]). More specifically, the first committed step of carotenoid biosynthesis is that of the formation of phytoene from geranylgeranyl diphosphate, obtained from the superpathway of geranylgeranyl diphosphate biosynthesis II (via MEP). This conversion is in fact a two-step reaction catalyzed by the enzyme phytoene synthase. Phytoene then undergoes a series of four desaturation reactions leading to the formation of all-trans-lycopene via all-trans phytofluene, all-trans-ζ-carotene, all-trans neurosporene. Although the desaturation steps use all-trans compounds in bacteria, plants accumulate small amounts of cis-carotenes indicative of additional cis-to-trans isomerization steps (see note below). An important branch-point in the biosynthesis of carotenoids lies in the cyclization of the linear, pink all-trans-lycopene into carotenes with all-β-, all-ε- or mixed β and ε rings. Carotenoids with two ε rings are, however, rarely observed in plants and algae, and, when detected, are usually found in trace amounts; lettuce is a rare example of plants known to accumulate substantial amounts of bicyclic ε ring carotenoids (see lactucaxanthin biosynthesis). The cyclization reaction are catalyzed by lycopene β- or ε-cyclases. These cyclases all share an amino acid sequence signature that is conserved in those enzymes and binds dinucleotides such as FAD and NADP [PMID 8837512], but otherwise share little resemblance. The formation of α-carotene from lycopene is likely to proceed by the addition of a β-ring to δ-carotene. The alternative route (addition of an ε-ring to γ-carotene) appears unlikely as the ε-cyclase does not seem to be able to add a second ε ring to the monocyclic δ-carotene [PMID 8837512]. Finally, the carotenes are oxygenated in various ways (hydroxylation, epoxydation, de-epoxidation) to form xanthophylls which comprise most of the carotenoid pigments in the thylakoid membrane of plants. Hydroxylations play an important role in the oxygenation of carotenes and are catalyzed by hydroxylases acting specifically onto β or ε rings. It has been postulated that the regulation of ε-cyclase, possibly through control of gene expression, determines xanthophylls composition in leaves and other plant tissues, since its products (δ-carotene) is destined to the α-carotene branch [PMID 10205893]. In photosynthetic tissues, carotenoids generally occur as their stable trans configuration. For neoxanthin, however, it would appear that the 9'-cis isomer: 9'-cis-neoxanthin, is favored in photosynthetic tissues, while trans-neoxanthin preferentially accumulates in non-photosynthetic plant tissues or plants grown in the dark or under low light conditions [PMID 11029576]. It has been postulated that a Δ9'-neoxanthin isomerase may exist in spinach [PMID 10725601]; moreover, while both isomers were detected during the characterization of the tomato neoxanthin synthase, the authors deemed the isomerization unlikely to be due to the activity of the enzyme per se [PMID 11029576]. Important note on cis-to-trans isomerization for plants carotenoid biosynthesis: The carotenoid biosynthesis pathway is shown here with all its compounds in their trans configuration. Recent data suggests, however, that carotenoid biosynthesis in plants proceeds via the cis-to-trans isomerization of various carotenes during the desaturation process [PMID 11884678, 11884677, 15557094]. A number of plant enzyme with carotenoid isomerase activity have been described that can catalyze various cis-to-trans isomerization reactions exemplified by: prolycopene => all-trans-lycopene.

Reaction steps:
[trans-lycopene biosynthesis II (oxygenic phototrophs and green sulfur bacteria)]
1. 2 geranylgeranyl diphosphate => prephytoene diphosphate + diphosphate (EC 2.5.1.32; 2.5.1.32-RXN)
   no enzyme is linked to this step in the database
2. prephytoene diphosphate => 15-cis-phytoene + diphosphate (EC 2.5.1.32; RXNARA-8002)
   no enzyme is linked to this step in the database
3. 15-cis-phytoene + a plastoquinone => 15,9'-di-cis-phytofluene + a plastoquinol (RXN-12243)
   enzyme: 15-cis phytoene desaturase, encoded by EVM.TU.SUPERCONTIG_157.3
   enzyme: 15-cis-phytoene desaturase, encoded by EVM.TU.SUPERCONTIG_20.108
4. 15,9'-di-cis-phytofluene + a plastoquinone => 9,15,9'-tri-cis-ζ-carotene + a plastoquinol (RXN-12244)
   enzyme: 15-cis phytoene desaturase, encoded by EVM.TU.SUPERCONTIG_157.3
   enzyme: 15-cis-phytoene desaturase, encoded by EVM.TU.SUPERCONTIG_20.108
5. 9,15,9'-tri-cis-ζ-carotene <=> 9,9'-di-cis-ζ-carotene (EC 5.2.1.12; RXN-11354; spontaneous)
   enzyme: zeta-carotene isomerase, encoded by EVM.TU.SUPERCONTIG_8.304
6. 9,9'-di-cis-ζ-carotene + an electron-transfer quinone => 7,9,9'-cis-neurosporene + an electron-transfer quinol (RXN-11356)
   no enzyme is linked to this step in the database
7. 7,9,9'-cis-neurosporene + an electron-transfer quinone => prolycopene + an electron-transfer quinol (RXN-11357)
   no enzyme is linked to this step in the database
8. prolycopene => all-trans-lycopene (EC 5.2.1.13; RXN-8042)
   enzyme: prolycopene isomerase, encoded by EVM.TU.SUPERCONTIG_222.16, EVM.TU.SUPERCONTIG_113.30
[β-carotene biosynthesis]
9. all-trans-lycopene => γ-carotene (EC 5.5.1.19; RXN1F-150)
10. γ-carotene => β-carotene (EC 5.5.1.19; RXN1F-151)
[zeaxanthin biosynthesis]
11. β-carotene + dioxygen + 2 reduced ferredoxin [iron-sulfur] cluster + 2 H+ => β-cryptoxanthin + H2O + 2 oxidized ferredoxin [iron-sulfur] cluster (EC 1.14.99.-; RXN-8025)
   enzyme: Beta-carotene 3-hydroxylase, encoded by EVM.TU.SUPERCONTIG_107.106
12. β-cryptoxanthin + dioxygen + 2 reduced ferredoxin [iron-sulfur] cluster + 2 H+ => zeaxanthin + H2O + 2 oxidized ferredoxin [iron-sulfur] cluster (EC 1.14.99.-; RXN-8026)
   no enzyme is linked to this step in the database
[violaxanthin, antheraxanthin and zeaxanthin interconversion]
13. H+ + antheraxanthin + L-ascorbate => zeaxanthin + dehydroascorbate + H2O (EC 1.10.99.3; RXN-7985)
   enzyme: violaxanthin de-epoxidase, encoded by EVM.TU.SUPERCONTIG_51.78
   follows step 14
14. zeaxanthin + 2 reduced ferredoxin [iron-sulfur] cluster + 2 H+ + dioxygen => antheraxanthin + 2 oxidized ferredoxin [iron-sulfur] cluster + H2O (EC 1.14.13.90; RXN-7978)
   enzyme: zeaxanthin epoxidase, encoded by EVM.TU.SUPERCONTIG_55.146
15. H+ + violaxanthin + L-ascorbate => antheraxanthin + dehydroascorbate + H2O (EC 1.10.99.3; RXN-7984)
   enzyme: violaxanthin de-epoxidase, encoded by EVM.TU.SUPERCONTIG_51.78
   follows step 16
16. antheraxanthin + 2 reduced ferredoxin [iron-sulfur] cluster + 2 H+ + dioxygen => violaxanthin + 2 oxidized ferredoxin [iron-sulfur] cluster + H2O (EC 1.14.13.90; RXN-7979)
   enzyme: antheraxanthin epoxidase, encoded by EVM.TU.SUPERCONTIG_55.146
   follows step 14
[α-carotene biosynthesis]
17. all-trans-lycopene => δ-carotene (EC 5.5.1.18; RXN1F-147)
[lutein biosynthesis]
18. δ-carotene => α-carotene (EC 5.5.1.19; RXN1F-148)
19. H+ + α-carotene + NADPH + dioxygen => zeinoxanthin + NADP+ + H2O (EC 1.14.99; RXN-5961)
20. zeinoxanthin + a reduced [NADPH-hemoprotein reductase] + dioxygen => lutein + an oxidized [NADPH-hemoprotein reductase] + H2O (EC 1.14.14.158; RXN-5962)

Genes (8): EVM.TU.SUPERCONTIG_157.3, EVM.TU.SUPERCONTIG_20.108, EVM.TU.SUPERCONTIG_8.304, EVM.TU.SUPERCONTIG_222.16, EVM.TU.SUPERCONTIG_113.30, EVM.TU.SUPERCONTIG_107.106, EVM.TU.SUPERCONTIG_51.78, EVM.TU.SUPERCONTIG_55.146
